One subsystem of EMBL GEMs Andreprevotia lacus DSM 23236, a genome-scale metabolic model of Andreprevotia lacus DSM 23236: 55 reactions and 57 genes.
The model file names no subsystems; reactions are grouped by the subsystem or pathway that their identifiers have in BiGG, VMH, KEGG or MetaCyc, so a group may be only a fragment of its pathway.

1. 2hh24dd hydratase
   H2O + 2-Hydroxyhepta-2-4-dienedioate → 2,4-Dihydroxyhept-2-enedioate  (cytosol)
   Genes: WP_084089205.1

2. 2,4-dihydroxyhept-2-ene-1,7-dioic acid aldolase, EC 4.1.2.52
   2,4-Dihydroxyhept-2-enedioate → Pyruvate + Succinic semialdehyde  (cytosol)

3. Arabinose-5-phosphate isomerase, EC 5.3.1.13
   D-Ribulose 5-phosphate ⇌ D-Arabinose 5-phosphate  (cytosol)
   Genes: WP_084091271.1

4. N-acetylmuramate 6-phosphate hydrolase, EC 4.2.1.126
   N-acetylmuramate 6-phosphate + H2O → N-Acetyl-D-glucosamine 6-phosphate + D-Lactate  (cytosol)
   Genes: WP_084091595.1

5. N-acetylglucosamine-6-phosphate deacetylase, EC 3.5.1.25
   N-Acetyl-D-glucosamine 6-phosphate + H2O → Acetate + D-Glucosamine 6-phosphate  (cytosol)
   Genes: WP_084089033.1

6. Glucosamine-6-phosphate deaminase, EC 3.5.99.6
   D-Glucosamine 6-phosphate + H2O → D-Fructose 6-phosphate + Ammonium  (cytosol)
   Genes: WP_084090049.1

7. Mannose-6-phosphate isomerase, EC 5.3.1.8
   D-Mannose 6-phosphate ⇌ D-Fructose 6-phosphate  (cytosol)
   Genes: WP_084092458.1

8. Alcohol dehydrogenase (glycerol), EC 1.1.1.72
   D-Glyceraldehyde + H+ + Nicotinamide adenine dinucleotide - reduced ⇌ Glycerol + Nicotinamide adenine dinucleotide  (cytosol)
   Genes: WP_084090470.1

9. Glycerol kinase, EC 2.7.1.30
   ATP + Glycerol → ADP + Glycerol 3-phosphate + H+  (cytosol)
   Genes: WP_084089792.1

10. Glycerol-3-phosphate dehydrogenase (NADP), EC 1.1.1.94
   Glycerol 3-phosphate + Nicotinamide adenine dinucleotide phosphate ⇌ Dihydroxyacetone phosphate + H+ + Nicotinamide adenine dinucleotide phosphate - reduced  (cytosol)
   Genes: WP_084093026.1

11. Alkaline phosphatase, EC 3.1.3.2
   Dihydroxyacetone phosphate + H2O → Dihydroxyacetone + Phosphate  (cytosol)
   Genes: WP_084090898.1

12. Glycerol-3-phosphatase, EC 3.1.3.21
   Glycerol 3-phosphate + H2O → Glycerol + Phosphate  (cytosol)
   Genes: WP_084090766.1

13. L-fucose isomerase, EC 5.3.1.3
   D Arabinose ⇌ D-Ribulose  (cytosol)
   Genes: WP_084090074.1

14. Butyraldehyde:ferredoxin oxidoreductase
   Butanal + H2O + Ferredoxin (oxidized form 4:2) ⇌ Butyrate (n-C4:0) + 3 H+ + Ferredoxin (reduced form 4:2)  (cytosol)

15. Pyruvate synthase
   2-Oxobutanoate + Coenzyme A + Ferredoxin (oxidized form 4:2) ⇌ CO2 + H+ + Propanoyl-CoA + Ferredoxin (reduced form 4:2)  (cytosol)

16. 3-methyl-2-oxopentanoate dehydrogenase (ferredoxin)
   (S)-3-Methyl-2-oxopentanoate + Coenzyme A + Ferredoxin (oxidized form 4:2) ⇌ CO2 + H+ + 2-Methylbutanoyl-CoA + Ferredoxin (reduced form 4:2)  (cytosol)

17. 3,5-cyclic-nucleotide phosphodiesterase
   H2O + Cyclic diguanosine monophosphate → H+ + 5-Phosphoguanylyl(3->5)guanosine  (cytosol)
   Genes: WP_084088591.1 or WP_084089021.1 or WP_084089270.1 or WP_084089365.1 or WP_084089384.1 or WP_084089467.1 or WP_084089485.1 or WP_084090128.1 or WP_084090142.1 or WP_084090293.1 or WP_084091186.1 or WP_084091187.1 or WP_084091859.1 or WP_084092095.1 or WP_084093119.1

18. Cytidine hydrolase, EC 3.2.2.8
   Cytidine + H2O → Cytosine + D-Ribose  (cytosol)

19. Ribokinase, EC 2.7.1.15
   ATP + D-Ribose → ADP + H+ + Alpha-D-Ribose 5-phosphate  (cytosol)
   Genes: WP_084089016.1 or WP_084092107.1

20. Phosphopentomutase, EC 5.4.2, 5.4.2.2, 5.4.2.7
   Alpha-D-Ribose 1-phosphate ⇌ Alpha-D-Ribose 5-phosphate  (cytosol)
   Genes: WP_084089257.1 or WP_084089927.1

21. 2-dehydro-3-deoxygluconokinase, EC 2.7.1.45
   2-Dehydro-3-deoxy-D-gluconate + ATP → 2-Dehydro-3-deoxy-D-gluconate 6-phosphate + ADP + H+  (cytosol)
   Genes: WP_084091693.1

22. Deoxyribokinase, EC 2.7.1.15
   ATP + Deoxyribose → 2-Deoxy-D-ribose 5-phosphate + ADP + H+  (cytosol)
   Genes: WP_084092107.1

23. Deoxyribose-phosphate aldolase, EC 4.1.2.4
   2-Deoxy-D-ribose 5-phosphate → Acetaldehyde + Glyceraldehyde 3-phosphate  (cytosol)

24. Aldehyde dehydrogenase (acetaldehyde, NAD), EC 1.2.1.5
   Acetaldehyde + H2O + Nicotinamide adenine dinucleotide → Acetate + 2 H+ + Nicotinamide adenine dinucleotide - reduced  (cytosol)
   Genes: WP_084088845.1

25. Phosphopentomutase 2 (deoxyribose), EC 5.4.2.7
   2-Deoxy-D-ribose 1-phosphate ⇌ 2-Deoxy-D-ribose 5-phosphate  (cytosol)

26. Gluconokinase, EC 2.7.1.12
   ATP + D-Gluconate → 6-Phospho-D-gluconate + ADP + H+  (cytosol)
   Genes: WP_084092437.1

27. Hydroxypyruvate reductase (NADH), EC 1.1.1.81
   H+ + Hydroxypyruvate + Nicotinamide adenine dinucleotide - reduced → (R)-Glycerate + Nicotinamide adenine dinucleotide  (cytosol)
   Genes: WP_084091250.1

28. Tartronate semialdehyde reductase, EC 1.1.1.60
   2-Hydroxy-3-oxopropanoate + H+ + Nicotinamide adenine dinucleotide - reduced ⇌ (R)-Glycerate + Nicotinamide adenine dinucleotide  (cytosol)
   Genes: WP_084092938.1

29. Ketoinositol reductase
   Myo-Inositol + Nicotinamide adenine dinucleotide phosphate ⇌ H+ + Nicotinamide adenine dinucleotide phosphate - reduced + 2-Inosose  (cytosol)

30. Lactaldehyde dehydrogenase, EC 1.2.1.22
   H2O + L-Lactaldehyde + Nicotinamide adenine dinucleotide → 2 H+ + L-Lactate + Nicotinamide adenine dinucleotide - reduced  (cytosol)
   Genes: WP_084089458.1

31. 2-methylcitrate dehydratase, EC 4.2.1.79
   2-Methylcitrate → Cis-2-Methylaconitate + H2O  (cytosol)

32. 2-methylisocitrate dehydratase, EC 4.2.1.99
   Cis-2-Methylaconitate + H2O ⇌ Methylisocitrate  (cytosol)
   Genes: WP_084090350.1

33. Maltodextrin glucosidase (maltoheptaose), EC 3.2.1.20
   H2O + Maltoheptaose → D-Glucose + Maltohexaose  (cytosol)
   Genes: WP_084089287.1

34. Maltodextrin glucosidase (maltohexaose), EC 3.2.1.20
   H2O + Maltohexaose → D-Glucose + Maltopentaose  (cytosol)
   Genes: WP_084089287.1

35. Maltodextrin glucosidase (maltopentaose), EC 3.2.1.74
   H2O + Maltopentaose → D-Glucose + Maltotetraose  (cytosol)
   Genes: WP_084089287.1

36. Maltodextrin glucosidase (maltotetraose)
   H2O + Maltotetraose → D-Glucose + Maltotriose  (cytosol)
   Genes: WP_084089287.1

37. Maltodextrin glucosidase (maltotriose), EC 3.2.1.20
   H2O + Maltotriose → D-Glucose + Maltose  (cytosol)
   Genes: WP_084089287.1

38. 2-Oxobutanoate formate lyase, EC 2.3.1.54
   2-Oxobutanoate + Coenzyme A → Formate + Propanoyl-CoA  (cytosol)
   Genes: WP_084089462.1 or (WP_084089460.1 and WP_084089462.1)

39. Phosphoglycolate phosphatase, EC 3.1.3.18
   2-Phosphoglycolate + H2O → Glycolate + Phosphate  (cytosol)
   Genes: WP_084089900.1 or WP_084090996.1 or WP_084091931.1

40. Phosphoglucomutase, EC 5.4.2.5
   D-Glucose 1-phosphate ⇌ D-Glucose 6-phosphate  (cytosol)
   Genes: WP_084089900.1 or WP_084090551.1

41. Phosphomannomutase, EC 5.4.2.8
   D-Mannose 1-phosphate ⇌ D-Mannose 6-phosphate  (cytosol)
   Genes: WP_084090987.1

42. Mannose 6-phosphate phosphatase
   H2O + D-Mannose 6-phosphate → D-Mannose + Phosphate  (cytosol)
   Genes: WP_084092164.1

43. Hexokinase (D-mannose:ATP), EC 2.7.1.7
   ATP + D-Mannose → ADP + H+ + D-Mannose 6-phosphate  (cytosol)

44. Sucrose hydrolyzing enzyme, EC 3.2.1.48
   H2O + Sucrose → D-Fructose + D-Glucose  (cytosol)
   Genes: WP_084089287.1

45. Hexokinase (D-fructose:ATP), EC 2.7.1.4
   ATP + D-Fructose → ADP + D-Fructose 6-phosphate + H+  (cytosol)
   Genes: WP_084089015.1

46. Taurine dioxygenase, EC 1.14.11.17
   2-Oxoglutarate + O2 + Taurine → Aminoacetaldehyde + CO2 + H+ + Sulfite + Succinate  (cytosol)
   Genes: WP_084090083.1

47. Trehalose-phosphatase, EC 3.1.3.12
   H2O + Alpha,alpha'-Trehalose 6-phosphate → Phosphate + Trehalose  (cytosol)
   Genes: WP_084091220.1

48. Alpha,alpha-trehalase, EC 3.2.1.28
   H2O + Trehalose → 2 D-Glucose  (cytosol)

49. UDPglucose 4-epimerase, EC 5.1.3.2
   UDPglucose ⇌ UDPgalactose  (cytosol)
   Genes: WP_084091510.1 or WP_084092861.1 or WP_084093057.1

50. Xylose isomerase, EC 5.3.1.5
   D-Xylose ⇌ D-Xylulose  (cytosol)

51. Xylulokinase, EC 2.7.1.17
   ATP + D-Xylulose → ADP + H+ + D-Xylulose 5-phosphate  (cytosol)
   Genes: WP_084089017.1 or WP_084090377.1

52. Gamma-glutamyl-gamma aminobutyric acid dehydrogenase, EC 1.2.1.-
   Gamma-glutamyl-gamma-butyraldehyde + H2O + Nicotinamide adenine dinucleotide phosphate ⇌ Gamma-glutamyl-gamma aminobutyric acid + 2 H+ + Nicotinamide adenine dinucleotide phosphate - reduced  (cytosol)

53. Gamma-glutamyl-gamma-aminobutyric acid hydrolase, EC 3.5.1.94
   Gamma-glutamyl-gamma aminobutyric acid + H2O → 4-Aminobutanoate + L-Glutamate  (cytosol)
   Genes: WP_084090270.1

54. Gamma glutamyl putrescine synthase, EC 6.3.1.11
   ATP + L-Glutamate + Putrescine → ADP + Gamma-glutamyl-putrescine + H+ + Phosphate  (cytosol)

55. Gamma glutamyl putrescine oxidase
   Gamma-glutamyl-putrescine + H2O + O2 → Gamma-glutamyl-gamma-butyraldehyde + Hydrogen peroxide + Ammonium  (cytosol)
   Genes: WP_084090957.1

Genes: WP_084089205.1, WP_084091271.1, WP_084091595.1, WP_084089033.1, WP_084090470.1, WP_084088845.1, WP_084090898.1, WP_084090074.1, WP_084088591.1, WP_084089021.1, WP_084089270.1, WP_084089365.1, WP_084089384.1, WP_084089467.1, WP_084089485.1, WP_084090128.1, WP_084090142.1, WP_084090293.1, WP_084091186.1, WP_084091187.1, WP_084091859.1, WP_084092095.1, WP_084093119.1, WP_084091693.1, WP_084092107.1, WP_084093026.1, WP_084090766.1, WP_084090049.1, WP_084090270.1, WP_084090957.1, WP_084089792.1, WP_084092437.1, WP_084089015.1, WP_084091250.1, WP_084089458.1, WP_084092458.1, WP_084090350.1, WP_084089287.1, WP_084092164.1, WP_084089462.1, WP_084089460.1, WP_084089900.1, WP_084090996.1, WP_084091931.1, WP_084090551.1, WP_084090987.1, WP_084089257.1, WP_084089927.1, WP_084089016.1, WP_084090083.1, WP_084091220.1, WP_084092938.1, WP_084091510.1, WP_084092861.1, WP_084093057.1, WP_084089017.1, WP_084090377.1

Subsystem: Alternate Carbon Metabolism